FMN biosynthesis in Solemya pervernicosa gill symbiont

Class: Cofactor biosynthesis. Proteins placed by automatic annotation (unreviewed entries).

Sub-pathway: FMN from riboflavin (ATP route)
Step 1 of 1: riboflavin kinase (EC 2.7.1.26); FAD synthase (EC 2.7.7.2). Genes: BOW53_04325 (A0A1T2L8B7)
  riboflavin + ATP = FMN + ADP + H(+) [RHEA:14357]
  FMN + ATP + H(+) = FAD + diphosphate [RHEA:17237]
